Glycerolipid metabolism - Solanum lycopersicum (tomato)
KEGG pathway sly00561
Organism: Solanum lycopersicum (tomato) (Eukaryotes > Plants > Eudicots > Nightshade family)
Derived from the reference map by orthology, which does not show that the pathway is active here.
Class: Metabolism > Lipid metabolism

## Triacylglycerol biosynthesis (module M00089, complete in this genome)
1. sn-Glycerol 3-phosphate => 1-Acyl-sn-glycerol 3-phosphate. sn-Glycerol 3-phosphate + Acyl-CoA <=> 1-Acyl-sn-glycerol 3-phosphate + CoA (R00851, EC 2.3.1.15). Catalysed by glycerol-3-phosphate O-acyltransferase: GPAT (543901); glycerol-3-phosphate O-acyltransferase 3/4: 101256206; glycerol-3-phosphate acyltransferase: 101247838, 101249731, GPAT6 (101251501), 101254424, 101257357.
2. 1-Acyl-sn-glycerol 3-phosphate => Phosphatidate. Phosphatidate + CoA <=> 1-Acyl-sn-glycerol 3-phosphate + Acyl-CoA (R02241, EC 2.3.1.51). Catalysed by 1-acyl-sn-glycerol-3-phosphate acyltransferase: 101267419; lysocardiolipin and lysophospholipid acyltransferase: 101248193, 101261466; lysophospholipid acyltransferase: 101246167, 101249665, 101262395; lysophosphatidic acid acyltransferase / lysophosphatidylinositol acyltransferase: 101249615, 101251846, 101261177; TAG lipase / steryl ester hydrolase / phospholipase A2 / LPA acyltransferase: 101255254, 101263951.
3. Phosphatidate => 1,2-Diacyl-sn-glycerol. Phosphatidate + H2O <=> 1,2-Diacyl-sn-glycerol + Orthophosphate (R02239, EC 3.1.3.4). Catalysed by phosphatidate phosphatase LPIN: 101243737, 101256049, 101261812; diacylglycerol diphosphate phosphatase / phosphatidate phosphatase: 101257361, 101260497, 101267988, 101268277, 101268570.
4. 1,2-Diacyl-sn-glycerol => Triacylglycerol. Triacylglycerol + CoA <=> 1,2-Diacyl-sn-glycerol + Acyl-CoA (R02251, EC 2.3.1.20). Catalysed by diacylglycerol O-acyltransferase 1: 101245821, 101264840; diacylglycerol O-acyltransferase 2, plant: 101245720; diacylglycerol O-acyltransferase 3, plant: 101251763; diacylglycerol/phytol O-acyltransferase: 101249584, 101260190.

## Acylglycerol degradation (module M00098, complete in this genome)
1. Triacylglycerol => 1,2-Diacyl-sn-glycerol. Triacylglycerol + H2O <=> 1,2-Diacyl-sn-glycerol + Fatty acid (R02250, EC 3.1.1.3). Catalysed by TAG lipase / steryl ester hydrolase / phospholipase A2 / LPA acyltransferase: 101255254, 101263951.
2. 1,2-Diacyl-sn-glycerol => 1-Acylglycerol. 1,2-Diacyl-sn-glycerol + H2O <=> 1-Acylglycerol + Fatty acid (R02687, EC 3.1.1.3). Catalysed by TAG lipase / steryl ester hydrolase / phospholipase A2 / LPA acyltransferase: 101255254, 101263951.
3. 1-Acylglycerol => Glycerol. 1-Acylglycerol + H2O <=> Glycerol + Fatty acid (R01351, EC 3.1.1.23). Catalysed by acylglycerol lipase: 101249534, 101254661, 101259602, 101262782.

## Sulfoquinovosyldiacylglycerol (SQDG) biosynthesis, glucose-1P => SQDG (module M01048, complete in this genome)
1. D-Glucose 1-phosphate => UDP-glucose. UTP + D-Glucose 1-phosphate <=> Diphosphate + UDP-glucose (R00289, EC 2.7.7.9). Catalysed by UTP---glucose-1-phosphate uridylyltransferase: 101246145.
2. UDP-glucose => UDP-6-sulfoquinovose. UDP-glucose + Sulfite <=> UDP-6-sulfoquinovose + H2O (R05775, EC 3.13.1.1). Catalysed by UDP-sulfoquinovose synthase: SQD1 (100301938).
3. UDP-6-sulfoquinovose + 1,2-Diacyl-sn-glycerol => Sulfoquinovosyldiacylglycerol. UDP-6-sulfoquinovose + 1,2-Diacyl-sn-glycerol <=> Sulfoquinovosyldiacylglycerol + UDP (R06867). Catalysed by sulfoquinovosyltransferase: 101249508, 101252422.

## Further reactions
- sn-Glycerol 3-phosphate => Glycerol. sn-Glycerol 3-phosphate + H2O <=> Glycerol + Orthophosphate (R00841, EC 3.1.3.21). Catalysed by (DL)-glycerol-3-phosphatase: 101258109.
- Glycerol => sn-Glycerol 3-phosphate. ATP + Glycerol <=> ADP + sn-Glycerol 3-phosphate (R00847, EC 2.7.1.30). Catalysed by glycerol kinase: 101259139.
- 1,2-Diacyl-sn-glycerol => Phosphatidate. ATP + 1,2-Diacyl-sn-glycerol <=> ADP + Phosphatidate (R02240, EC 2.7.1.107). Catalysed by diacylglycerol kinase (ATP): 101243786, 101243968, 101253668, 101256961, 101257014, 101262422, 101264835, DGK1 (544171).
- 1,2-Diacyl-3-beta-D-galactosyl-sn-glycerol => Digalactosyl-diacylglycerol. 1,2-Diacyl-3-beta-D-galactosyl-sn-glycerol + UDP-alpha-D-galactose <=> Digalactosyl-diacylglycerol + UDP (R04469, EC 2.4.1.241). Catalysed by digalactosyldiacylglycerol synthase: 101247974, 101250748, 101258305, 101266854.
- Digalactosyl-diacylglycerol => 1,2-Diacyl-3-beta-D-galactosyl-sn-glycerol. Digalactosyl-diacylglycerol + H2O <=> 1,2-Diacyl-3-beta-D-galactosyl-sn-glycerol + D-Galactose (R04470, EC 3.2.1.22). Catalysed by alpha-galactosidase: 101249542, 101257269, AGAL (778277).
- 1,2-Diacyl-3-beta-D-galactosyl-sn-glycerol => 1,2-Diacyl-3-O-[beta-D-galactosyl-(1->6)-beta-D-galactosyl]-sn-glycerol. 2 1,2-Diacyl-3-beta-D-galactosyl-sn-glycerol <=> 1,2-Diacyl-3-O-[beta-D-galactosyl-(1->6)-beta-D-galactosyl]-sn-glycerol + 1,2-Diacyl-sn-glycerol (R04472, EC 2.4.1.184). Catalysed by galactolipid galactosyltransferase: sfr2 (778260).
- 1,2-Diacyl-sn-glycerol => 1,2-Diacyl-3-beta-D-galactosyl-sn-glycerol. UDP-alpha-D-galactose + 1,2-Diacyl-sn-glycerol <=> UDP + 1,2-Diacyl-3-beta-D-galactosyl-sn-glycerol (R02691, EC 2.4.1.46). Catalysed by 1,2-diacylglycerol 3-beta-galactosyltransferase: 101246362, 101259856, 101263085.
- 1,2-Diacyl-sn-glycerol => Triacylglycerol. Phospholipid + 1,2-Diacyl-sn-glycerol <=> Lysophospholipid + Triacylglycerol (R05333, EC 2.3.1.158). Catalysed by phospholipid:diacylglycerol acyltransferase: 101258674, 101259322, 101261928, 101263223, 101266485.
- D-Glyceraldehyde <=> D-Glycerate. D-Glyceraldehyde + NAD+ + H2O <=> D-Glycerate + NADH + H+ (R01752, EC 1.2.1.3). Catalysed by aldehyde dehydrogenase (NAD+): 101247085, ALDH2B7a (101250104), 101250474, ADH2B7d (101254485), 101257095, ALD3H1 (101262822), ADH3F1a (101267634), 104645747; aldehyde dehydrogenase family 7 member A1: 101252968.
- D-Glycerate => 3-Phospho-D-glycerate. ATP + D-Glycerate <=> ADP + 3-Phospho-D-glycerate (R01514, EC 2.7.1.31). Catalysed by D-glycerate 3-kinase: 101244755.
- Glycerol <=> D-Glyceraldehyde. Glycerol + NADP+ <=> D-Glyceraldehyde + NADPH + H+ (R01041, EC 1.1.1.2). Catalysed by alcohol dehydrogenase (NADP+): 101256514, 101267438.

## Compounds on the reference map, across all species
UDP-glucose; Acyl-CoA; sn-Glycerol 3-phosphate; D-Glucose 1-phosphate; Glycerone phosphate; Glycerol; Fatty acid; Acyl-[acyl-carrier protein]; Glycerone; 3-Phospho-D-glycerate; D-Glycerate; Phosphatidate; Triacylglycerol; D-Glyceraldehyde; 2-Phospho-D-glycerate; 1,2-Diacyl-sn-glycerol; 1-Acyl-sn-glycerol 3-phosphate; 3-Hydroxypropanal; 1-Acylglycerol; Acyl phosphate; Propane-1,3-diol; 1,2-Diacyl-3-beta-D-galactosyl-sn-glycerol; 3-D-Glucosyl-1,2-diacylglycerol; 2-Acyl-3-O-(beta-D-galactosyl)-sn-glycerol; 1,2-Diacyl-3-[3-(alpha-D-N-acetylneuraminyl)-beta-D-galactosyl]-sn-glycerol; 3-beta-D-Galactosyl-sn-glycerol; Digalactosyl-diacylglycerol; Acyl1-monogalactosyl-diacylglycerol; Diglucosyldiacylglycerol; Glycerophosphoglycoglycerolipid; Lipoteichoic acid; 1,2-Diacyl-3-alpha-D-glucosyl-sn-glycerol; alpha-Kojibiosyldiacylglycerol; UDP-6-sulfoquinovose; Sulfoquinovosyldiacylglycerol; Glycerophosphoglycoglycerolipid; Lipoteichoic acid; 1,2-Diacyl-3-O-[beta-D-galactosyl-(1->6)-beta-D-galactosyl]-sn-glycerol

## Modules complete in this genome
- Acylglycerol degradation (M00098)
- Triacylglycerol biosynthesis (M00089)
- Sulfoquinovosyldiacylglycerol (SQDG) biosynthesis, glucose-1P => SQDG (M01048)

## Related pathways
- Glycolysis / Gluconeogenesis; Fatty acid degradation; Glycerophospholipid metabolism

## References
- Norbeck J et al. Purification and characterization of two isoenzymes of DL-glycerol-3-phosphatase from Saccharomyces cerevisiae. Identification of the corresponding GPP1 and GPP2 genes and evidence for osmotic regulation of Gpp2p expression by the osmosensing mitogen-activated protein kinase signal transduction pathway. J Biol Chem 271:13875-81 (1996) PMID:8662716
- Karlsson OP et al. Lipid dependence and basic kinetics of the purified 1,2-diacylglycerol 3-glucosyltransferase from membranes of Acholeplasma laidlawii. J Biol Chem 272:929-36 (1997) PMID:8995384
- Berg S et al. Sequence properties of the 1,2-diacylglycerol 3-glucosyltransferase from Acholeplasma laidlawii membranes. Recognition of a large group of lipid glycosyltransferases in eubacteria and archaea. J Biol Chem 276:22056-63 (2001) doi:10.1074/jbc.M102576200
